5-phospho-alpha-D-ribose 1-diphosphate biosynthesis in Salisediminibacterium beveridgei

Class: Metabolic intermediate biosynthesis. Proteins placed by automatic annotation (unreviewed entries).

Sub-pathway: 5-phospho-alpha-D-ribose 1-diphosphate from D-ribose 5-phosphate (route I)
Step 1 of 1: ribose-phosphate diphosphokinase (EC 2.7.6.1). Genes: prs-1 (BBEV_1595, A0A1D7QVB0), prs-2 (BBEV_3325, A0A1D7R047)
  D-ribose 5-phosphate + ATP = 5-phospho-alpha-D-ribose 1-diphosphate + AMP + H(+) [RHEA:15609]

Not placed at a step:
Member: phosphopentomutase (EC 5.4.2.7). Genes: deoB (BBEV_1376, A0A1D7QUS5)
  2-deoxy-alpha-D-ribose 1-phosphate = 2-deoxy-D-ribose 5-phosphate [RHEA:27658]
  alpha-D-ribose 1-phosphate = D-ribose 5-phosphate [RHEA:18793]
